Ribosome 30S subunit in Halorarius litoreus BND22

Genome GCF_024362405.1 (Euryarchaeota); 15 of 21 orthologous groups present.

- RpsB, Ribosomal protein S2 (COG0052): NL126_RS15625 (WP_255195810.1, 273 aa)
- RpsC, Ribosomal protein S3 (COG0092): NL126_RS12445 (WP_255195197.1, 327 aa)
- RpsD, Ribosomal protein S4 or related protein (COG0522): NL126_RS15575 (WP_255195801.1, 176 aa)
- RpsE, Ribosomal protein S5 (COG0098): NL126_RS12515 (WP_255195211.1, 211 aa)
- RpsG, Ribosomal protein S7 (COG0049): NL126_RS09130 (WP_255198615.1, 204 aa)
- RpsH, Ribosomal protein S8 (COG0096): NL126_RS12490 (WP_255195206.1, 130 aa)
- RpsI, Ribosomal protein S9 (COG0103): NL126_RS15605 (WP_255195806.1, 132 aa)
- RpsJ, Ribosomal protein S10 (COG0051): NL126_RS00350 (WP_255196910.1, 107 aa), NL126_RS08870 (WP_255198568.1, 102 aa)
- RpsK, Ribosomal protein S11 (COG0100): NL126_RS15580 (WP_255195802.1, 127 aa)
- RpsL, Ribosomal protein S12 (COG0048): NL126_RS09135 (WP_015410678.1, 142 aa)
- RpsM, Ribosomal protein S13 (COG0099): NL126_RS15570 (WP_255195800.1, 171 aa)
- RpsN, Ribosomal protein S14 (COG0199): NL126_RS12485 (WP_255195205.1, 59 aa)
- RpsO, Ribosomal protein S15P/S13E (COG0184): NL126_RS19800 (WP_255196610.1, 154 aa)
- RpsQ, Ribosomal protein S17 (COG0186): NL126_RS12460 (WP_255195200.1, 111 aa)
- RpsS, Ribosomal protein S19 (COG0185): NL126_RS12435 (WP_255195195.1, 140 aa)
Not found in this genome: RpsA (COG0539), RpsF (COG0360), RpsP (COG0228), RpsR (COG0238), RpsT (COG0268), RpsU (COG0828)
